Lysine degradation - Vespa velutina (Asian hornet)
KEGG pathway vve00310
Organism: Vespa velutina (Asian hornet) (Eukaryotes > Animals > Insects > Hymenoptera)
Genes are placed on KEGG's reference pathway by orthology. The organism may not use every step.
Class: Metabolism > Amino acid metabolism

Lysine degradation, lysine => saccharopine => acetoacetyl-CoA (module M00032, partly present):
1. L-Lysine => N6-(L-1,3-Dicarboxypropyl)-L-lysine. N6-(L-1,3-Dicarboxypropyl)-L-lysine + NADP+ + H2O <=> L-Lysine + 2-Oxoglutarate + NADPH + H+ (R00716, EC 1.5.1.8). Catalysed by alpha-aminoadipic semialdehyde synthase: LKRSDH (124958004).
2. N6-(L-1,3-Dicarboxypropyl)-L-lysine <=> L-2-Aminoadipate 6-semialdehyde. N6-(L-1,3-Dicarboxypropyl)-L-lysine + NAD+ + H2O <=> L-Glutamate + L-2-Aminoadipate 6-semialdehyde + NADH + H+ (R02313, EC 1.5.1.9). Catalysed by alpha-aminoadipic semialdehyde synthase: LKRSDH.
3. L-2-Aminoadipate 6-semialdehyde => L-2-Aminoadipate. L-2-Aminoadipate 6-semialdehyde + NAD+ + H2O <=> L-2-Aminoadipate + NADH + H+ (R03102, EC 1.2.1.31). Catalysed by aldehyde dehydrogenase family 7 member A1: Aldh7A1 (124952123). Alternatively: L-2-Aminoadipate 6-semialdehyde + NADP+ + H2O <=> L-2-Aminoadipate + NADPH + H+ (R03103, EC 1.2.1.31). Catalysed by aldehyde dehydrogenase family 7 member A1: Aldh7A1.
4. L-2-Aminoadipate <=> 2-Oxoadipate. L-2-Aminoadipate + 2-Oxoglutarate <=> 2-Oxoadipate + L-Glutamate (R01939, EC 2.6.1.39). Catalysed by kynurenine/2-aminoadipate aminotransferase: 124946527, 124957833.
5. 2-Oxoadipate + Enzyme N6-(lipoyl)lysine => [Dihydrolipoyllysine-residue succinyltransferase] S-glutaryldihydrolipoyllysine. 2-Oxoadipate + Enzyme N6-(lipoyl)lysine <=> [Dihydrolipoyllysine-residue succinyltransferase] S-glutaryldihydrolipoyllysine + CO2 (R01940, EC 1.2.4.-). Catalysed by 2-oxoadipate dehydrogenase E1 component: 124955927. Alternatively: 2-Oxoadipate + Thiamin diphosphate <=> 4-Carboxy-1-hydroxybutyryl-ThPP + CO2 (R13166, EC 1.2.4.-). Catalysed by 2-oxoadipate dehydrogenase E1 component: 124955927. Then: 4-Carboxy-1-hydroxybutyryl-ThPP + Enzyme N6-(lipoyl)lysine <=> [Dihydrolipoyllysine-residue succinyltransferase] S-glutaryldihydrolipoyllysine + Thiamin diphosphate (R13167, EC 1.2.4.-). Catalysed by 2-oxoadipate dehydrogenase E1 component: 124955927.
6. [Dihydrolipoyllysine-residue succinyltransferase] S-glutaryldihydrolipoyllysine => Glutaryl-CoA. Glutaryl-CoA + Enzyme N6-(dihydrolipoyl)lysine <=> CoA + [Dihydrolipoyllysine-residue succinyltransferase] S-glutaryldihydrolipoyllysine (R02571, EC 2.3.1.61). Catalysed by 2-oxoglutarate dehydrogenase E2 component (dihydrolipoamide succinyltransferase): 124953313.
Alternative to steps 5-6: 2-Oxoadipate => Glutaryl-CoA. 2-Oxoadipate + CoA + NAD+ <=> Glutaryl-CoA + CO2 + NADH + H+ (R01933, EC 1.2.1.-). Catalysed by dihydrolipoyl dehydrogenase: 124956242; 2-oxoglutarate dehydrogenase E2 component (dihydrolipoamide succinyltransferase): 124953313; 2-oxoadipate dehydrogenase E1 component: 124955927.
7. New starting compound: Enzyme N6-(dihydrolipoyl)lysine => Enzyme N6-(lipoyl)lysine. Enzyme N6-(dihydrolipoyl)lysine + NAD+ <=> Enzyme N6-(lipoyl)lysine + NADH + H+ (R07618, EC 1.8.1.4). Catalysed by dihydrolipoyl dehydrogenase: 124956242.
8. From the product of step 6: Glutaryl-CoA => Crotonoyl-CoA. Glutaryl-CoA + Electron-transferring flavoprotein <=> Crotonoyl-CoA + Reduced electron-transferring flavoprotein + CO2 (R02488, EC 1.3.8.6). Catalysed by glutaryl-CoA dehydrogenase: 124954158.
9. Crotonoyl-CoA => (S)-3-Hydroxybutanoyl-CoA. (S)-3-Hydroxybutanoyl-CoA <=> Crotonoyl-CoA + H2O (R03026, EC 4.2.1.17). Catalysed by enoyl-CoA hydratase: Echs1 (124952999); enoyl-CoA hydratase / long-chain 3-hydroxyacyl-CoA dehydrogenase: Mtpalpha (124947866).
10. (S)-3-Hydroxybutanoyl-CoA <=> Acetoacetyl-CoA. Reaction R01975. No gene is listed for this step.

Further reactions:
Acetoacetyl-CoA => Acetyl-CoA. 2 Acetyl-CoA <=> CoA + Acetoacetyl-CoA (R00238, EC 2.3.1.9). Catalysed by acetyl-CoA C-acetyltransferase: Acat1 (124955220), Acat2 (124957761).
Protein lysine => Procollagen 5-hydroxy-L-lysine. Protein lysine + 2-Oxoglutarate + Oxygen <=> Procollagen 5-hydroxy-L-lysine + Succinate + CO2 (R03376, EC 1.14.11.4). Catalysed by procollagen-lysine,2-oxoglutarate 5-dioxygenase, invertebrate: Plod (124950762).
Procollagen 5-hydroxy-L-lysine => 5-(D-Galactosyloxy)-L-lysine-procollagen. UDP-alpha-D-galactose + Procollagen 5-hydroxy-L-lysine <=> UDP + 5-(D-Galactosyloxy)-L-lysine-procollagen (R03380, EC 2.4.1.50). Catalysed by collagen beta-1,O-galactosyltransferase: 124952207.
L-Hydroxylysine => 5-Phosphooxy-L-lysine. GTP + L-Hydroxylysine <=> GDP + 5-Phosphooxy-L-lysine (R03378, EC 2.7.1.81). Catalysed by hydroxylysine kinase: 124957944.
Protein lysine => Protein N6-methyl-L-lysine. Protein lysine + S-Adenosyl-L-methionine <=> Protein N6-methyl-L-lysine + S-Adenosyl-L-homocysteine (R03875, EC 2.1.1.354, 2.1.1.355, 2.1.1.356, 2.1.1.357, 2.1.1.359, 2.1.1.360, 2.1.1.361, 2.1.1.367, 2.1.1.60). Catalysed by [histone H3]-lysine9 N-methyltransferase (ecotropic virus integration site 1 protein): 124955746; [histone H3]-lysine4 N-trimethyltransferase ASH1L: ash1 (124952803); [histone H3]-lysine4 N-trimethyltransferase MLL1: trx (124955061); [histone H3]-lysine4 N-trimethyltransferase MLL3: 124947603; [histone H3]-lysine4 N-trimethyltransferase MLL5: upSET (124954475); [histone H3]-lysine9 N-trimethyltransferase SUV39H: Su(var)3-9 (124947441); [histone H3]-lysine4 N-trimethyltransferase SETD1: Set1 (124954394); [histone H3]-lysine36 N-trimethyltransferase: Set2 (124956047); [histone H3]-lysine36 N-dimethyltransferase NSD2: NSD (124947691); [histone H3]-lysine4/36 N-trimethyltransferase SMYD: Smyd3 (124957969); [histone H3]-lysine79 N-trimethyltransferase: gpp (124956507); [histone H4]-lysine20 N-methyltransferase SETD8: Set8 (124954677); [histone H3]-lysine27 N-trimethyltransferase EZH2: E(z) (124954996); [histone H3]-lysine36 N-dimethyltransferase SETMAR: 124947000, 124947041, 124947151, 124947152, 124947190, 124953553, 124954005, 124954177, 124947428, 124954435, 124954864, 124948495, 124955256, 124949419, 124957223, 124957232, 124957235, 124957413, 124950643; calmodulin-lysine N-methyltransferase: 124946493.
Protein N6-methyl-L-lysine => Protein N6,N6-dimethyl-L-lysine. S-Adenosyl-L-methionine + Protein N6-methyl-L-lysine <=> S-Adenosyl-L-homocysteine + Protein N6,N6-dimethyl-L-lysine (R04866, EC 2.1.1.354, 2.1.1.355, 2.1.1.356, 2.1.1.357, 2.1.1.359, 2.1.1.360, 2.1.1.362, 2.1.1.60). Catalysed by [histone H3]-lysine4 N-trimethyltransferase ASH1L: ash1; [histone H3]-lysine4 N-trimethyltransferase MLL1: trx; [histone H3]-lysine4 N-trimethyltransferase MLL3: 124947603; [histone H3]-lysine4 N-trimethyltransferase MLL5: upSET; [histone H3]-lysine9 N-trimethyltransferase SUV39H: Su(var)3-9; [histone H3]-lysine4 N-trimethyltransferase SETD1: Set1; [histone H3]-lysine36 N-trimethyltransferase: Set2; [histone H3]-lysine36 N-dimethyltransferase NSD2: NSD; [histone H3]-lysine4/36 N-trimethyltransferase SMYD: Smyd3; [histone H3]-lysine79 N-trimethyltransferase: gpp; [histone H4]-N-methyl-L-lysine20 N-methyltransferase: Hmt4-20 (124950253); [histone H3]-lysine27 N-trimethyltransferase EZH2: E(z); [histone H3]-lysine36 N-dimethyltransferase SETMAR: 124947000, 124947041, 124947151, 124947152, 124947190, 124953553, 124954005, 124954177, 124947428, 124954435, 124954864, 124948495, 124955256, 124949419, 124957223, 124957232, 124957235, 124957413, 124950643; calmodulin-lysine N-methyltransferase: 124946493.
Protein N6,N6-dimethyl-L-lysine => Protein N6,N6,N6-trimethyl-L-lysine. S-Adenosyl-L-methionine + Protein N6,N6-dimethyl-L-lysine <=> S-Adenosyl-L-homocysteine + Protein N6,N6,N6-trimethyl-L-lysine (R04867, EC 2.1.1.354, 2.1.1.355, 2.1.1.356, 2.1.1.359, 2.1.1.360, 2.1.1.366, 2.1.1.60). Catalysed by [histone H3]-lysine4 N-trimethyltransferase ASH1L: ash1; [histone H3]-lysine4 N-trimethyltransferase MLL1: trx; [histone H3]-lysine4 N-trimethyltransferase MLL3: 124947603; [histone H3]-lysine4 N-trimethyltransferase MLL5: upSET; [histone H3]-lysine9 N-trimethyltransferase SUV39H: Su(var)3-9; [histone H3]-N6,N6-dimethyl-lysine9 N-methyltransferase: egg (124947055); [histone H3]-lysine4 N-trimethyltransferase SETD1: Set1; [histone H3]-lysine36 N-trimethyltransferase: Set2; [histone H3]-lysine36 N-dimethyltransferase NSD2: NSD; [histone H3]-lysine4/36 N-trimethyltransferase SMYD: Smyd3; [histone H3]-lysine79 N-trimethyltransferase: gpp; [histone H3]-lysine27 N-trimethyltransferase EZH2: E(z); calmodulin-lysine N-methyltransferase: 124946493.
4-Trimethylammoniobutanal => 4-Trimethylammoniobutanoate. 4-Trimethylammoniobutanal + NAD+ + H2O <=> 4-Trimethylammoniobutanoate + NADH + H+ (R03283, EC 1.2.1.3). Catalysed by aldehyde dehydrogenase (NAD+): Aldh (124954669), 124948973; aldehyde dehydrogenase family 7 member A1: Aldh7A1.

Compounds on the reference map, across all species:
Acetyl-CoA; 2-Oxoglutarate; Glycine; Succinate; L-Lysine; Thiamin diphosphate; Butanoyl-CoA; Acetoacetate; 2-Oxoadipate; Acetoacetyl-CoA; L-Pipecolate; 5-Aminopentanoate; N6-(L-1,3-Dicarboxypropyl)-L-lysine; (S)-2,3,4,5-Tetrahydropyridine-2-carboxylate; Carnitine; Glutarate; Glutaryl-CoA; D-Lysine; Crotonoyl-CoA; L-2-Aminoadipate; 5-Aminopentanamide; (R)-2-Hydroxyglutarate; (3S)-3,6-Diaminohexanoate; (S)-3-Hydroxybutanoyl-CoA; 4-Trimethylammoniobutanal; 4-Trimethylammoniobutanoate; (3S,5S)-3,5-Diaminohexanoate; Procollagen 5-hydroxy-L-lysine; (3S)-3-Hydroxy-N6,N6,N6-trimethyl-L-lysine; Cadaverine; Protein lysine; N6-Acetyl-L-lysine; 5-Acetamidopentanoate; (S)-2-Hydroxyglutarate; 6-Amino-2-oxohexanoate; 5-Oxopentanoate; 5-Phosphooxy-L-lysine; (S)-5-Amino-3-oxohexanoic acid; N6,N6,N6-Trimethyl-L-lysine; D-Lysopine; L-2-Aminoadipate 6-semialdehyde; Delta1-Piperideine-2-carboxylate; 5-(D-Galactosyloxy)-L-lysine-procollagen; (2R,5S)-2,5-Diaminohexanoate; L-3-Aminobutyryl-CoA; Protein N6-methyl-L-lysine; Protein N6,N6-dimethyl-L-lysine; Protein N6,N6,N6-trimethyl-L-lysine; 6-Acetamido-2-oxohexanoate; 2-Amino-5-oxohexanoate; [Dihydrolipoyllysine-residue succinyltransferase] S-glutaryldihydrolipoyllysine; 5-Aminopentanal; Enzyme N6-(lipoyl)lysine; Enzyme N6-(dihydrolipoyl)lysine; L-Hydroxylysine; 4-Carboxy-1-hydroxybutyryl-ThPP

Related pathways:
Citrate cycle (TCA cycle); Biotin metabolism
